Organism: Rattus norvegicus (translated from human by orthology)
Evidence: text mining, prediction, high-throughput screens or automatic expansion of pathway diagrams; not curated as such by hand

Text-mined or predicted regulation:
1. Transcription factors without a cited paper, each regulates transcription of [this gene product]: Mitf [PAZAR, DoRothEA confidence D]

Target: Spcs2
Identifier: D3ZD11